Nitrogen metabolism - Brachybacterium halotolerans subsp. kimchii
KEGG pathway bhh00910
Organism: Brachybacterium halotolerans subsp. kimchii (Prokaryotes > Bacteria > Actinomycetota > Brachybacterium)
The steps and any description are KEGG's general ones. This genome's genes are matched to them by orthology.
Class: Metabolism > Energy metabolism

[Dissimilatory nitrate reduction, nitrate => ammonia (module M00530, complete in this genome)]
1. Nitrate => Nitrite. Nitrite + Acceptor + H2O <=> Nitrate + Reduced acceptor (R00798, EC 1.7.99.-). Catalysed by nitrate reductase / nitrite oxidoreductase, alpha subunit: Bra3105_01070; nitrate reductase / nitrite oxidoreductase, beta subunit: narH (Bra3105_01075); nitrate reductase gamma subunit: narI (Bra3105_01085). Alternatively: Nitrate + Hydroquinone <=> Nitrite + Quinone + H2O (R09497, EC 1.7.5.1). Catalysed by nitrate reductase / nitrite oxidoreductase, alpha subunit: Bra3105_01070; nitrate reductase / nitrite oxidoreductase, beta subunit: narH; nitrate reductase gamma subunit: narI.
2. Nitrite => Ammonia. Ammonia + 3 NAD+ + 2 H2O <=> Nitrite + 3 NADH + 3 H+ (R00787, EC 1.7.1.15). Catalysed by nitrite reductase (NADH) large subunit: nirB (Bra3105_11845); nitrite reductase (NADH) small subunit: nirD (Bra3105_11850).

[Further reactions]
Ammonia => L-Glutamine. ATP + L-Glutamate + Ammonia <=> ADP + Orthophosphate + L-Glutamine (R00253, EC 6.3.1.2). Catalysed by glutamine synthetase: Bra3105_02015, glnA (Bra3105_02065).
L-Glutamate <=> Ammonia. L-Glutamate + NADP+ + H2O <=> 2-Oxoglutarate + Ammonia + NADPH + H+ (R00248, EC 1.4.1.13, 1.4.1.4). Catalysed by glutamate dehydrogenase (NADP+): gdhA (Bra3105_10565); glutamate synthase (NADPH) large chain: gltB (Bra3105_02875); glutamate synthase (NADPH) small chain: Bra3105_02870.
L-Glutamine => L-Glutamate. 2 L-Glutamate + NADP+ <=> L-Glutamine + 2-Oxoglutarate + NADPH + H+ (R00114, EC 1.4.1.13). Catalysed by glutamate synthase (NADPH) large chain: gltB; glutamate synthase (NADPH) small chain: Bra3105_02870.
CO2 => HCO3-. HCO3- + H+ <=> CO2 + H2O (R10092, EC 4.2.1.1). Catalysed by carbonic anhydrase: Bra3105_15775.

[Other genes on the map]
Bra3105_01065: MFS transporter [K02575]

[Modules complete in this genome]
Dissimilatory nitrate reduction, nitrate => ammonia (M00530)
